# Phenylalanine metabolism - Piscinibacter gummiphilus
KEGG pathway rgu00360
Organism: Piscinibacter gummiphilus (Prokaryotes > Bacteria > Betaproteobacteria > Piscinibacter)
Genes are placed on KEGG's reference pathway by orthology. The organism may not use every step.
Class: Metabolism > Amino acid metabolism

Reactions:
- trans-Cinnamate => cis-3-(3-Carboxyethenyl)-3,5-cyclohexadiene-1,2-diol. trans-Cinnamate + Oxygen + NADH + H+ <=> cis-3-(3-Carboxyethenyl)-3,5-cyclohexadiene-1,2-diol + NAD+ (R06783, EC 1.14.12.19). Catalysed by 3-phenylpropionate/trans-cinnamate dioxygenase ferredoxin reductase component: A4W93_01655.
- 2-Hydroxy-2,4-pentadienoate => 4-Hydroxy-2-oxopentanoate. 2-Hydroxy-2,4-pentadienoate + H2O <=> 4-Hydroxy-2-oxopentanoate (R02601, EC 4.2.1.80). Catalysed by 2-keto-4-pentenoate hydratase: A4W93_06690.
- 4-Hydroxy-2-oxopentanoate => Acetaldehyde. Acetaldehyde + Pyruvate <=> 4-Hydroxy-2-oxopentanoate (R00750, EC 4.1.3.39). Catalysed by 4-hydroxy 2-oxovalerate aldolase: A4W93_06710.
- Acetaldehyde <=> Acetyl-CoA. Acetaldehyde + CoA + NAD+ <=> Acetyl-CoA + NADH + H+ (R00228, EC 1.2.1.10). Catalysed by acetaldehyde dehydrogenase: A4W93_06705.
- 2-(1,2-Epoxy-1,2-dihydrophenyl)acetyl-CoA <=> 2-Oxepin-2(3H)-ylideneacetyl-CoA (R09837, EC 5.3.3.18). Catalysed by 2-(1,2-epoxy-1,2-dihydrophenyl)acetyl-CoA isomerase: A4W93_03405, A4W93_07280.
- 3-Oxo-5,6-dehydrosuberyl-CoA => 5-Carboxy-2-pentenoyl-CoA. 3-Oxo-5,6-dehydrosuberyl-CoA + CoA <=> 5-Carboxy-2-pentenoyl-CoA + Acetyl-CoA (R09839, EC 2.3.1.223). Catalysed by 2-(1,2-epoxy-1,2-dihydrophenyl)acetyl-CoA isomerase: A4W93_03405, A4W93_07280.
- 5-Carboxy-2-pentenoyl-CoA => (3S)-3-Hydroxyadipyl-CoA. 5-Carboxy-2-pentenoyl-CoA + H2O <=> (3S)-3-Hydroxyadipyl-CoA (R06942, EC 4.2.1.17). Catalysed by enoyl-CoA hydratase: A4W93_07295.
- (3S)-3-Hydroxyadipyl-CoA => 3-Oxoadipyl-CoA. (3S)-3-Hydroxyadipyl-CoA + NAD+ <=> 3-Oxoadipyl-CoA + NADH + H+ (R06941, EC 1.1.1.157). Catalysed by 3-hydroxybutyryl-CoA dehydrogenase: A4W93_04710, A4W93_16470.
- Phenylpropanoate => cis-3-(Carboxy-ethyl)-3,5-cyclo-hexadiene-1,2-diol. Phenylpropanoate + Oxygen + NADH + H+ <=> cis-3-(Carboxy-ethyl)-3,5-cyclo-hexadiene-1,2-diol + NAD+ (R06782, EC 1.14.12.19). Catalysed by 3-phenylpropionate/trans-cinnamate dioxygenase ferredoxin reductase component: A4W93_01655.
- Phenylpyruvate <=> L-Phenylalanine. L-Phenylalanine + 2-Oxoglutarate <=> Phenylpyruvate + L-Glutamate (R00694, EC 2.6.1.57, 2.6.1.9). Catalysed by histidinol-phosphate aminotransferase: A4W93_04880, A4W93_09280; aromatic-amino-acid transaminase: A4W93_09320, A4W93_28200.
- D-Phenylalanine => Phenylpyruvate. D-Phenylalanine + H2O + Quinone <=> Phenylpyruvate + Ammonia + Hydroquinone (R01374, EC 1.4.5.1). Catalysed by D-amino-acid dehydrogenase: A4W93_00275, A4W93_12965, A4W93_13360, A4W93_28470.
- Phenylpyruvate => 2-Hydroxyphenylacetate. Phenylpyruvate + Oxygen <=> 2-Hydroxyphenylacetate + CO2 (R01372, EC 1.13.11.27). Catalysed by 4-hydroxyphenylpyruvate dioxygenase: A4W93_11745, A4W93_14410.
- D-Phenylalanine <=> Phenylpyruvate. D-Phenylalanine + 2-Oxoglutarate <=> Phenylpyruvate + D-Glutamate (R01582, EC 2.6.1.21). Catalysed by D-alanine transaminase: A4W93_26180.
- 2-Phenylacetamide => Phenylacetic acid. 2-Phenylacetamide + H2O <=> Phenylacetic acid + Ammonia (R02540, EC 3.5.1.4). Catalysed by amidase: amiE (A4W93_02305), A4W93_03810, A4W93_08795, A4W93_10900, A4W93_16150.
- L-Phenylalanine => 2-Phenylacetamide. L-Phenylalanine + Oxygen <=> 2-Phenylacetamide + CO2 (R00698, EC 1.11.1.21). Catalysed by catalase-peroxidase: A4W93_27270.
- L-Phenylalanine => L-Tyrosine. Tetrahydrobiopterin + L-Phenylalanine + Oxygen <=> Dihydrobiopterin + L-Tyrosine + H2O (R01795, EC 1.14.16.1). Catalysed by phenylalanine-4-hydroxylase: A4W93_16960.
- Phenylethyl alcohol <=> Phenylacetaldehyde. Phenylethyl alcohol + NAD+ <=> Phenylacetaldehyde + NADH + H+ (R02611, EC 1.1.1.90). Catalysed by aryl-alcohol dehydrogenase: A4W93_07155.
